EMBL GEMs Atopostipes suicloacalis DSM 15692: PHAs Metabolism
Organism: Atopostipes suicloacalis DSM 15692
10 reactions and 1 gene.
The model file names no subsystems; reactions are grouped by the subsystem or pathway that their identifiers have in BiGG, VMH, KEGG or MetaCyc, so a group may be only a fragment of its pathway.

1. 3 Hydroxyacyl ACPCoA Transacylase (3HAACOAT100)
   (R)-3-Hydroxydecanoyl-[acyl-carrier protein] + CoA ⇌ Acyl carrier protein + (R)-Hydroxydecanoyl-CoA  (cytosol)

2. 3 Hydroxyacyl ACPCoA Transacylase (3HAACOAT120)
   (R)-3-Hydroxydodecanoyl-[acyl-carrier protein] + CoA ⇌ Acyl carrier protein + (R)-3-Hydroxydodecanoyl-CoA  (cytosol)

3. 3 Hydroxyacyl ACPCoA Transacylase (3HAACOAT140)
   (R)-3-Hydroxytetradecanoyl-[acyl-carrier protein] + CoA ⇌ Acyl carrier protein + (R)-3-hydroxytetradecanoyl-coa  (cytosol)

4. 3 Hydroxyacyl ACPCoA Transacylase (3HAACOAT60)
   (R)-3-Hydroxyhexanoyl-[acyl-carrier protein] + CoA ⇌ Acyl carrier protein + (R)-Hydroxyhexanoyl-CoA  (cytosol)

5. 3 Hydroxyacyl ACPCoA Transacylase (3HAACOAT80)
   (R)-3-Hydroxyoctanoyl-[acyl-carrier protein] + CoA ⇌ Acyl carrier protein + (R)-Hydroxyoctanoyl-CoA  (cytosol)

6. 3R  3 Hydroxyacyl CoANADP oxidoreductase (RHACOAR80), EC 1.1.1.36
   3-Oxooctanoyl-CoA + H+ + NADPH ⇌ NADP+ + (R)-Hydroxyoctanoyl-CoA  (cytosol)
   Genes: WP_073294358.1

7. 3R  3 Hydroxyacyl CoANADP oxidoreductase (RHACOAR60), EC 1.1.1.36
   3-Oxohexanoyl-CoA + H+ + NADPH ⇌ NADP+ + (R)-Hydroxyhexanoyl-CoA  (cytosol)
   Genes: WP_073294358.1

8. 3R  3 Hydroxyacyl CoANADP oxidoreductase (RHACOAR140), EC 1.1.1.36
   3-Oxotetradecanoyl-CoA + H+ + NADPH ⇌ NADP+ + (R)-3-hydroxytetradecanoyl-coa  (cytosol)
   Genes: WP_073294358.1

9. R  Hydroxyacyl CoANADP oxidoreductase (RHACOAR120)
   3-Oxododecanoyl-CoA + H+ + NADPH ⇌ NADP+ + (R)-3-Hydroxydodecanoyl-CoA  (cytosol)
   Genes: WP_073294358.1

10. 3R  3 Hydroxyacyl CoANADP oxidoreductase (RHACOAR100), EC 1.1.1.36
   3-Oxodecanoyl-CoA + H+ + NADPH ⇌ NADP+ + (R)-Hydroxydecanoyl-CoA  (cytosol)
   Genes: WP_073294358.1